# Mismatch repair - Stomoxys calcitrans (stable fly)
KEGG pathway scac03430
Organism: Stomoxys calcitrans (stable fly) (Eukaryotes > Animals > Insects > Diptera)
Derived from the reference map by orthology, which does not show that the pathway is active here.
Only part of this genome's gene assignments is listed here.
Class: Genetic Information Processing > Replication and repair

[Genes]
  PolD1 (106089977): DNA polymerase delta catalytic subunit [K02327; EC 2.7.7.7]
  PolD2 (106087498): DNA polymerase delta small subunit [K02328]
  mtSSB (106081589): single-stranded DNA-binding protein, mitochondrial [K03111]
  PolD3 (106085836): uncharacterized protein DDB_G0286299 [K03504]
  PCNA2 (106081394): proliferating cell nuclear antigen [K04802]
  RpA-70 (106088734): replication protein A 70 kDa DNA-binding subunit [K07466]
  Mlh1 (106090131): DNA mismatch repair protein Mlh1 isoform X1 [K08734]
  106082040: DNA mismatch repair protein spellchecker 1-like [K08735]
  spel1 (106092423): DNA mismatch repair protein spellchecker 1 [K08735]
  Msh6 (106095142): probable DNA mismatch repair protein Msh6 [K08737]
  RPA2 (106080585): replication protein A 32 kDa subunit [K10739]
  RPA3 (106089162): uncharacterized protein LOC106089162 [K10740]
  tos (106090331): exonuclease 1 [K10746; EC 3.1.-.-]
  Gnf1 (106095617): replication factor C subunit 1 [K10754]
  RfC4 (106085540): replication factor C subunit 2 [K10755]
  106088976: replication factor C subunit 4 [K10755]
  RfC3 (106083851): replication factor C subunit 5 [K10756]
  RfC38 (106086886): replication factor C subunit 3 [K10756]
  Pms2 (106081916): mismatch repair endonuclease PMS2 [K10858]
